DNA damage response > DNA repair mechanisms > homologous recombination repair (HR) > Smc5-Smc6 complex > NSE3 component
Galdieria sulphuraria, MapMan bin assignment (Mercator4 X4, Ensembl Plants 39)

Identifier: 14.5.6.5.6
Parent bin: DNA damage response > DNA repair mechanisms > homologous recombination repair (HR) > Smc5-Smc6 complex

Genes assigned to this bin (1):
- Gasu_50290 (uncharacterized protein)
